Organism: Ophiophagus hannah. Proteins placed by automatic annotation (unreviewed entries).

Sub-pathway: N-acetylputrescine from putrescine
Step 1 of 1: diamine N-acetyltransferase (EC 2.3.1.57). Genes: SAT1 (L345_14152, V8NDT2)
  an alkane-alpha,omega-diamine + acetyl-CoA = an N-acetylalkane-alpha,omega-diamine + CoA + H(+) [RHEA:11116]
  spermine + acetyl-CoA = N(1)-acetylspermine + CoA + H(+) [RHEA:33099]
  spermidine + acetyl-CoA = N(1)-acetylspermidine + CoA + H(+) [RHEA:28150]

Pathway: putrescine degradation (amine and polyamine degradation) in Ophiophagus hannah.
